Organism: Brassica napus
Source: MapMan bin assignment (PLAZA 5.0)

Genes assigned to this bin (2):
- A10p18350
- C09p54120

MapMan bin: DNA damage response > nonhomologous end-joining (NHEJ) repair > protein ADP-ribosyltransferase (PARP3)
Identifier: 14.4.4
Parent bin: DNA damage response > nonhomologous end-joining (NHEJ) repair
